Pathway: Autophagy - other - Balaenoptera acutorostrata scammoni (minke whale)
KEGG pathway bacu04136
Organism: Balaenoptera acutorostrata scammoni (minke whale) (Eukaryotes > Animals > Mammals > Artiodactyla)
Genes are placed on KEGG's reference pathway by orthology. The organism may not use every step.
Class: Cellular Processes > Transport and catabolism

[Interactions and regulation (reference wiring, genes placed by orthology)]
* RPTOR binds MTOR.
* MTOR binds MLST8.
* The complex of RPTOR + MTOR + MLST8 inhibits the complex of ULK2 + ATG13 + ATG101 by phosphorylation.
* The complex of RPTOR + MTOR + MLST8 activates IGBP1.
* IGBP1 activates PPP2CB group (PPP2CB, PPP2CA, 103019215 [PPP2C], LOC130708415).
* PPP2CB group inhibits the complex of ULK2 + ATG13 + ATG101 by dephosphorylation.
* ULK2 activates ATG13.
* ATG13 binds ATG101.
* PIK3C3 activates 1-Phosphatidyl-D-myo-inositol by phosphorylation.
* ATG10 activates ATG12.
* ATG5 binds ATG12.
* ATG16L1 binds the complex of ATG12 + ATG5.
* The complex of ATG16L1 + ATG12 + ATG5 indirectly activates GABARAPL2/GABARAP/GABARAPL1.
* The complex of ATG16L1 + ATG12 + ATG5 activates ATG3.
* ATG3 activates GABARAPL2/GABARAP/GABARAPL1.
* ATG4D group (ATG4D, ATG4C, ATG4A, ATG4B) activates GABARAPL2/GABARAP/GABARAPL1.
* ATG4D group inhibits the complex of GABARAPL2/GABARAP/GABARAPL1 + Phosphatidylethanolamine.
* ATG7 activates ATG12 and GABARAPL2/GABARAP/GABARAPL1.

[Genes]
* PIK3C3 (103003736): phosphatidylinositol 3-kinase, catalytic subunit type 3 [K00914; EC 2.7.1.137]
* PPP2CB (103000342): protein phosphatase 2 catalytic subunit beta [K04382; EC 3.1.3.16]
* PPP2CA (103018989): protein phosphatase 2 catalytic subunit alpha [K04382; EC 3.1.3.16]
* 103019215: serine/threonine-protein phosphatase 2A catalytic subunit alpha isoform-like [K04382; EC 3.1.3.16]
* LOC130708415 (130708415): serine/threonine-protein phosphatase 2A catalytic subunit [K04382; EC 3.1.3.16]
* MTOR (103004460): mechanistic target of rapamycin [K07203; EC 2.7.11.1]
* RPTOR (103001225): regulatory associated protein of MTOR complex 1 [K07204]
* MLST8 (103018020): MTOR associated protein, LST8 homolog [K08266]
* ULK2 (103000249): unc-51 like autophagy activating kinase 2 [K08269; EC 2.7.11.1]
* ATG13 (103011941): autophagy related 13 [K08331]
* PIK3R4 (102999939): phosphoinositide-3-kinase regulatory subunit 4 [K08333; EC 2.7.11.1]
* BECN1 (102999262): beclin-1-like [K08334]
* 103012872: beclin-1-like [K08334]
* BECN2 (103019765): beclin-2-like [K08334]
* ATG12 (103006638): autophagy related 12 [K08336]
* ATG7 (103010258): autophagy related 7 [K08337]
* ATG5 (103017051): autophagy related 5 [K08339]
* GABARAPL2 (102998079): GABA type A receptor associated protein like 2 [K08341]
* GABARAP (102999754): GABA type A receptor-associated protein [K08341]
* GABARAPL1 (103008527): GABA type A receptor associated protein like 1 [K08341]
* ATG4D (103003721): autophagy related 4D cysteine peptidase [K08342; EC 3.4.22.-]
* ATG4C (103007981): autophagy related 4C, cysteine peptidase [K08342; EC 3.4.22.-]
* ATG4A (103010466): autophagy related 4A cysteine peptidase [K08342; EC 3.4.22.-]
* ATG4B (103014394): autophagy related 4B cysteine peptidase [K08342; EC 3.4.22.-]
* ATG3 (103015585): autophagy related 3 [K08343]
* IGBP1 (103011389): immunoglobulin binding protein 1 [K17606]
* ATG10 (103017795): autophagy related 10 [K17888]
* ATG16L1 (103009923): autophagy related 16 like 1 [K17890]
* ATG2A (102998218): autophagy related 2A [K17906]
* ATG2B (103018936): autophagy related 2B [K17906]
* ATG9A (103005025): autophagy related 9A [K17907]
* ATG9B (103018034): autophagy related 9B [K17907]
* WIPI2 (103001233): WD repeat domain, phosphoinositide interacting 2 [K17908]
* WIPI1 (103008082): WD repeat domain, phosphoinositide interacting 1 [K17908]
* ATG101 (102997694): autophagy related 101 [K19730]
